Propanoate metabolism in Lachnospiraceae nov ERR1022386
Subsystem of AGORA2 Lachnospiraceae nov ERR1022386, a genome-scale metabolic model of Lachnospiraceae nov ERR1022386, version 2.01. It holds 4 reactions and 4 genes.
Reactions are grouped by the subsystem they have in other AGORA2 strains.

1. methylisocitrate lyase, EC 4.1.3.30
   (2S,3R)-3-hydroxybutane-1,2,3-tricarboxylate <-> Pyruvate + Succinate  (cytoplasm)
   Genes: ERR1022386.contigs.RAST.CDS.1917
   MetaNetX MNXR3442

2. 2-Oxobutanoate formate lyase, EC 2.3.1.54
   2-Oxobutanoate + CoA -> Formate + Propanoyl-CoA  (cytoplasm)
   Genes: ERR1022386.contigs.RAST.CDS.3229
   MetaNetX MNXR3938

3. Phosphate acetyltransferase, EC 2.3.1.8
   phosphate + Propanoyl-CoA -> CoA + Propanoyl phosphate  (cytoplasm)
   Genes: ERR1022386.contigs.RAST.CDS.2875
   MetaNetX MNXR4501

4. Propionate kinase, EC 2.7.2.1
   ADP + Propanoyl phosphate <-> ATP + Propionate  (cytoplasm)
   Genes: ERR1022386.contigs.RAST.CDS.2876
   MetaNetX MNXR4375

Genes: ERR1022386.contigs.RAST.CDS.1917, ERR1022386.contigs.RAST.CDS.3229, ERR1022386.contigs.RAST.CDS.2876, ERR1022386.contigs.RAST.CDS.2875